# Carbohydrate metabolism > starch metabolism > biosynthesis

Organism: Setaria viridis
Source: MapMan bin assignment (PLAZA 5.0)

Carbohydrate metabolism > starch metabolism > biosynthesis > plastidial phosphoglucose isomerase (1):
- LOC117843611 (glucose-6-phosphate isomerase 1, chloroplastic)

Carbohydrate metabolism > starch metabolism > biosynthesis > plastidial phosphoglucomutase (1):
LOC117838479

Carbohydrate metabolism > starch metabolism > biosynthesis > ADP-glucose pyrophosphorylase (6):
LOC117838388 LOC117845381 LOC117845430 LOC117849939 LOC117858285 LOC117860441

Carbohydrate metabolism > starch metabolism > biosynthesis > starch synthase activities (12):
LOC117859765, LOC117837881, LOC117838981, LOC117844562, LOC117853299, LOC117863422, LOC117860954, LOC117841479, LOC117841501, LOC117848402, LOC117852547, LOC117851816

Carbohydrate metabolism > starch metabolism > biosynthesis > starch branching enzyme (4):
- LOC117852202 (1,4-alpha-glucan-branching enzyme 3, chloroplastic/amyloplastic)
- LOC117854082 (1,4-alpha-glucan-branching enzyme, chloroplastic/amyloplastic)
- LOC117862160 (1,4-alpha-glucan-branching enzyme 2, chloroplastic/amyloplastic)
- LOC117865615 (1,4-alpha-glucan-branching enzyme 2, chloroplastic/amyloplastic)

Carbohydrate metabolism > starch metabolism > biosynthesis > ISA1-ISA2 isoamylase-type starch debranching complex (2):
LOC117849859 LOC117861210

Identifier: 3.2.2
Parent bin: Carbohydrate metabolism > starch metabolism
Child terms with annotated genes: Carbohydrate metabolism > starch metabolism > biosynthesis > plastidial phosphoglucose isomerase (1); Carbohydrate metabolism > starch metabolism > biosynthesis > plastidial phosphoglucomutase (1); Carbohydrate metabolism > starch metabolism > biosynthesis > ADP-glucose pyrophosphorylase (6); Carbohydrate metabolism > starch metabolism > biosynthesis > starch synthase activities (12); Carbohydrate metabolism > starch metabolism > biosynthesis > starch branching enzyme (4); Carbohydrate metabolism > starch metabolism > biosynthesis > ISA1-ISA2 isoamylase-type starch debranching complex (2)
